Organism: Eremothecium cymbalariae DBVPG#7215. Proteins placed by automatic annotation (unreviewed entries).

Member: trimethyllysine dioxygenase (EC 1.14.11.8). Genes: Ecym_1338 (G8JNA8)
  N(6),N(6),N(6)-trimethyl-L-lysine + 2-oxoglutarate + O2 = (3S)-3-hydroxy-N(6),N(6),N(6)-trimethyl-L-lysine + succinate + CO2 [RHEA:14181]

Pathway: carnitine biosynthesis (amine and polyamine biosynthesis) in Eremothecium cymbalariae DBVPG#7215.
